Pathway: Valine, leucine and isoleucine degradation - Turicibacter sp. H121
KEGG pathway tur00280
Organism: Turicibacter sp. H121 (Prokaryotes > Bacteria > other Bacillota > Turicibacter)
Projected from a reference pathway through KEGG orthologs, so not all of it need apply to this organism.
Class: Metabolism > Amino acid metabolism

Reactions:
* L-Leucine <=> 4-Methyl-2-oxopentanoate. L-Leucine + 2-Oxoglutarate <=> 4-Methyl-2-oxopentanoate + L-Glutamate (R01090, EC 2.6.1.42). Catalysed by branched-chain amino acid aminotransferase: AT726_09000.
* (S)-3-Hydroxyisobutyrate <=> (S)-Methylmalonate semialdehyde. (S)-3-Hydroxyisobutyrate + NAD+ <=> (S)-Methylmalonate semialdehyde + NADH + H+ (R05066, EC 1.1.1.31). Catalysed by 3-hydroxyisobutyrate dehydrogenase: AT726_02680.
* (S)-Methylmalonate semialdehyde => Methylmalonate. (S)-Methylmalonate semialdehyde + NAD+ + H2O <=> Methylmalonate + NADH + H+ (R03869, EC 1.2.1.3). Catalysed by aldehyde dehydrogenase (NAD+): AT726_01070.
* L-Valine <=> 3-Methyl-2-oxobutanoic acid. L-Valine + 2-Oxoglutarate <=> 3-Methyl-2-oxobutanoic acid + L-Glutamate (R01214, EC 2.6.1.42). Catalysed by branched-chain amino acid aminotransferase: AT726_09000.
* (R)-3-Amino-2-methylpropanoate <=> 2-Methyl-3-oxopropanoate. (R)-3-Amino-2-methylpropanoate + Pyruvate <=> 2-Methyl-3-oxopropanoate + L-Alanine (R02050, EC 2.6.1.40). Catalysed by alanine-glyoxylate transaminase / (R)-3-amino-2-methylpropionate-pyruvate transaminase: AT726_02030.
* L-Isoleucine <=> (S)-3-Methyl-2-oxopentanoic acid. L-Isoleucine + 2-Oxoglutarate <=> (S)-3-Methyl-2-oxopentanoic acid + L-Glutamate (R02199, EC 2.6.1.42). Catalysed by branched-chain amino acid aminotransferase: AT726_09000.

Compounds on the reference map, across all species:
Acetyl-CoA; Thiamin diphosphate; Succinyl-CoA; Propanoyl-CoA; L-Leucine; 3-Methyl-2-oxobutanoic acid; Acetoacetate; L-Valine; 4-Methyl-2-oxopentanoate; Acetoacetyl-CoA; 2-Methyl-3-oxopropanoate; (S)-3-Hydroxy-3-methylglutaryl-CoA; L-Isoleucine; 2-Methylpropanoyl-CoA; (S)-3-Methyl-2-oxopentanoic acid; (S)-Methylmalonyl-CoA; (R)-3-Amino-2-methylpropanoate; (R)-Methylmalonyl-CoA; Methylmalonate; 3-Methylbutanoyl-CoA; 3-Methylcrotonyl-CoA; 3-Methylglutaconyl-CoA; L-3-Aminoisobutanoate; 2-Methylacetoacetyl-CoA; 2-Methylbut-2-enoyl-CoA; 2-Methylprop-2-enoyl-CoA; (2S,3S)-3-Hydroxy-2-methylbutanoyl-CoA; Branched chain fatty acid; 3-Hydroxyisovaleryl-CoA; (S)-3-Hydroxyisobutyryl-CoA; (S)-3-Hydroxyisobutyrate; (S)-Methylmalonate semialdehyde; Enzyme N6-(lipoyl)lysine; Enzyme N6-(dihydrolipoyl)lysine; 3-Methyl-1-hydroxybutyl-ThPP; [Dihydrolipoyllysine-residue (2-methylpropanoyl)transferase] S-(3-methylbutanoyl)dihydrolipoyllysine; 2-Methyl-1-hydroxypropyl-ThPP; [Dihydrolipoyllysine-residue (2-methylpropanoyl)transferase] S-(2-methylpropanoyl)dihydrolipoyllysine; 2-Methyl-1-hydroxybutyl-ThPP; [Dihydrolipoyllysine-residue (2-methylpropanoyl)transferase] S-(2-methylbutanoyl)dihydrolipoyllysine; (S)-2-Methylbutanoyl-CoA; 3-Hydroxyisovalerate

Related pathways:
* Citrate cycle (TCA cycle); Pyrimidine metabolism; Valine, leucine and isoleucine biosynthesis; Propanoate metabolism; Terpenoid backbone biosynthesis
